A KEGG organism pathway
Organism: Microbacterium caowuchunii (Prokaryotes > Bacteria > Actinomycetota > Microbacterium)
The steps and any description are KEGG's general ones. This genome's genes are matched to them by orthology.

## Reactions
Succinate + Quinone => Fumarate + Hydroquinone. Quinone + Succinate <=> Hydroquinone + Fumarate (R02164, EC 1.3.5.1). Catalysed by succinate dehydrogenase flavoprotein subunit: F6J84_11620; succinate dehydrogenase iron-sulfur subunit: F6J84_11625; succinate dehydrogenase cytochrome b subunit: sdhC (F6J84_11610); succinate dehydrogenase membrane anchor subunit: F6J84_11615.

## Other genes on the map
F6J84_05140: NAD(P)/FAD-dependent oxidoreductase [K03885; EC 1.6.5.9]
F6J84_09760: hypothetical protein [K03885; EC 1.6.5.9]
F6J84_09305: Rieske 2Fe-2S domain-containing protein [K03890; EC 7.1.1.8]
F6J84_09310: ubiquinol-cytochrome c reductase cytochrome b subunit [K03891; EC 7.1.1.8]
F6J84_09300: c-type cytochrome [K03889; EC 7.1.1.8]
F6J84_07290: protoheme IX farnesyltransferase [K02257; EC 2.5.1.141]
F6J84_09330: cytochrome c oxidase subunit 4 [K27109; EC 7.1.1.9]
F6J84_09295: heme-copper oxidase subunit III [K02276; EC 7.1.1.9]
ctaD (F6J84_05460): cytochrome c oxidase subunit I [K02274; EC 7.1.1.9]
ctaD (F6J84_09335): cytochrome c oxidase subunit I [K02274; EC 7.1.1.9]
coxB (F6J84_09340): cytochrome c oxidase subunit II [K02275; EC 7.1.1.9]
F6J84_07300: heme A synthase [K02259; EC 1.17.99.9]
F6J84_03540: cytochrome ubiquinol oxidase subunit I [K00425; EC 7.1.1.7]
cydB (F6J84_03535): cytochrome d ubiquinol oxidase subunit II [K00426; EC 7.1.1.7]
F6J84_10655: F0F1 ATP synthase subunit alpha [K02111; EC 7.1.2.2, 7.2.2.1]
atpD (F6J84_10645): F0F1 ATP synthase subunit beta [K02112; EC 7.1.2.2, 7.2.2.1]
F6J84_10650: F0F1 ATP synthase subunit gamma [K02115]
F6J84_10660: F0F1 ATP synthase subunit delta [K02113]
F6J84_10640: F0F1 ATP synthase subunit epsilon [K02114]
atpB (F6J84_10675): F0F1 ATP synthase subunit A [K02108]
F6J84_10665: F0F1 ATP synthase subunit B [K02109]
atpE (F6J84_10670): F0F1 ATP synthase subunit C [K02110]
F6J84_01160: inorganic diphosphatase [K01507; EC 3.6.1.1]
F6J84_04000: RNA degradosome polyphosphate kinase [K00937; EC 2.7.4.1]
ppk2 (F6J84_05665): polyphosphate kinase 2 [K22468; EC 2.7.4.34]

Name of this pathway: Oxidative phosphorylation - Microbacterium caowuchunii
KEGG pathway mcaw00190
Class: Metabolism > Energy metabolism

## Modules complete in this genome
Succinate dehydrogenase, prokaryotes (M00149)
Cytochrome bc1 complex respiratory unit (M00151)
Cytochrome c oxidase, prokaryotes (M00155)
F-type ATPase, prokaryotes and chloroplasts (M00157)
